Protoheme biosynthesis in Streptococcus troglodytae

Class: Porphyrin-containing compound metabolism. Proteins placed by automatic annotation (unreviewed entries).

Member: coproporphyrin ferrochelatase (EC 4.99.1.9). Genes: hemZ (SRT_19890, A0A1L7LM95)
  Fe-coproporphyrin III + 2 H(+) = coproporphyrin III + Fe(2+) [RHEA:49572]
